Organism: Homo sapiens

Components:
SEMA4F (Semaphorin-4F, UniProt O95754)
ST3GAL6 (Type 2 lactosamine alpha-2,3-sialyltransferase, UniProt Q9Y274)

hu.MAP: huMAP3_07094.1
Evidence: machine learning method evidence used in automatic assertion (ECO:0008004)

Complex: Predicted complex SEMA4F-ST3GAL6
Complex Portal accession: CPX-24960